A KEGG organism pathway
Organism: Desulfovibrio subterraneus (Prokaryotes > Bacteria > Thermodesulfobacteriota > Desulfovibrio)
Genes are placed on KEGG's reference pathway by orthology. The organism may not use every step.

Reactions:
- 1D-myo-Inositol 3-phosphate => myo-Inositol. 1D-myo-Inositol 3-phosphate + H2O <=> myo-Inositol + Orthophosphate (R01187, EC 3.1.3.25). Catalysed by myo-inositol-1(or 4)-monophosphatase: LN040_02695.
- Inositol 1-phosphate => myo-Inositol. Inositol 1-phosphate + H2O <=> myo-Inositol + Orthophosphate (R01185, EC 3.1.3.25). Catalysed by myo-inositol-1(or 4)-monophosphatase: LN040_02695.
- Glycerone phosphate => D-Glyceraldehyde 3-phosphate. D-Glyceraldehyde 3-phosphate <=> Glycerone phosphate (R01015, EC 5.3.1.1). Catalysed by triosephosphate isomerase (TIM): tpiA (LN040_02680).
- myo-Inositol 4-phosphate => myo-Inositol. myo-Inositol 4-phosphate + H2O <=> myo-Inositol + Orthophosphate (R01186, EC 3.1.3.25). Catalysed by myo-inositol-1(or 4)-monophosphatase: LN040_02695.

Name of this pathway: Inositol phosphate metabolism - Desulfovibrio subterraneus
KEGG pathway dsb00562
Class: Metabolism > Carbohydrate metabolism
